One subsystem of KBase model GCF_000009705.1, a genome-scale metabolic model of Nostoc sp. PCC 7120 = FACHB-418: 21 reactions and 20 genes.
The model file names no subsystems; reactions are grouped by the subsystem or pathway that their identifiers have in BiGG, VMH, KEGG or MetaCyc, so a group may be only a fragment of its pathway.

- 2-Oxoglutarate + N2-Succinyl-L-ornithine <=> L-Glutamate + N-Succinyl-L-glutamate 5-semialdehyde in the cytosol. N2-succinyl-L-ornithine:2-oxoglutarate 5-aminotransferase (EC 2.6.1.13, 2.6.1.81), encoded by PCC7120DELTA_RS13805.
- ATP + L-Glutamate <=> ADP + L-Glutamyl 5-phosphate in the cytosol. ATP:L-glutamate 5-phosphotransferase (EC 2.7.2.11), encoded by PCC7120DELTA_RS17265.
- NADPH + H+ + L-Glutamyl 5-phosphate => NADP + Phosphate + L-Glutamate5-semialdehyde in the cytosol. L-glutamate-5-semialdehyde:NADP+ 5-oxidoreductase (phosphorylating) (EC 1.2.1.41), encoded by PCC7120DELTA_RS12670 and PCC7120DELTA_RS21690.
- L-Glutamate5-semialdehyde => H2O + H+ + 1-Pyrroline-5-carboxylate in the cytosol. L-glutamate 5-semialdehyde dehydratase (spontaneous), no gene assigned.
- FAD + L-Proline <=> FADH2 + 1-Pyrroline-5-carboxylate in the cytosol. Proline dehydrogenase (EC 1.5.99.8), encoded by PCC7120DELTA_RS04630.
- NADP + L-Proline <=> NADPH + 2 H+ + 1-Pyrroline-5-carboxylate in the cytosol. L-Proline:NADP+ 5-oxidoreductase (EC 1.5.1.2), encoded by PCC7120DELTA_RS04375.
- NAD + L-Proline <=> NADH + 2 H+ + 1-Pyrroline-5-carboxylate in the cytosol. L-Proline:NAD+ 5-oxidoreductase (EC 1.5.1.2), encoded by PCC7120DELTA_RS04375.
- 2-Oxoglutarate + Ornithine <=> L-Glutamate + L-Glutamate5-semialdehyde in the cytosol. L-Ornithine:2-oxo-acid aminotransferase (EC 2.6.1.13), encoded by PCC7120DELTA_RS13805.
- Acetyl-CoA + L-Glutamate => CoA + H+ + N-Acetyl-L-glutamate in the cytosol. Acetyl-CoA:L-glutamate N-acetyltransferase (EC 2.3.1.1), encoded by PCC7120DELTA_RS22890 and PCC7120DELTA_RS12180.
- L-Glutamate + N-Acetylornithine <=> Ornithine + N-Acetyl-L-glutamate in the cytosol. N2-Acetyl-L-ornithine:L-glutamate N-acetyltransferase (EC 2.3.1.35), encoded by PCC7120DELTA_RS22890 and PCC7120DELTA_RS12180.
- Ornithine + Carbamoylphosphate => Phosphate + H+ + Citrulline in the cytosol. Carbamoyl-phosphate:L-ornithine carbamoyltransferase (EC 2.1.3.3), encoded by PCC7120DELTA_RS26140.
- ATP + N-Acetyl-L-glutamate <=> ADP + n-acetylglutamyl-phosphate in the cytosol. ATP:N-acetyl-L-glutamate 5-phosphotransferase (EC 2.7.2.8), encoded by PCC7120DELTA_RS08075.
- NADPH + H+ + n-acetylglutamyl-phosphate => NADP + Phosphate + 2-Acetamido-5-oxopentanoate in the cytosol. N-acetyl-L-glutamate-5-semialdehyde:NADP+ 5-oxidoreductase (phosphrylating) (EC 1.2.1.38), encoded by PCC7120DELTA_RS19410 and PCC7120DELTA_RS14320.
- 2-Oxoglutarate + N-Acetylornithine <=> L-Glutamate + 2-Acetamido-5-oxopentanoate in the cytosol. N2-Acetyl-L-ornithine:2-oxoglutarate aminotransferase (EC 2.6.1.11), encoded by PCC7120DELTA_RS07255 and PCC7120DELTA_RS13805 and PCC7120DELTA_RS27965.
- H2O + NAD + L-Glutamate5-semialdehyde => NADH + L-Glutamate + 2 H+ in the cytosol. L-Glutamate 5-semialdehyde:NAD+ oxidoreductase (EC 1.2.1.88, 1.5.1.12), encoded by PCC7120DELTA_RS04630.
- H2O + 4-Guanidinobutanamide => NH3 + 4-Guanidinobutanoate in the cytosol. 4-Guanidinobutanamide amidohydrolase (EC 3.5.1.4), encoded by PCC7120DELTA_RS11810.
- L-Arginine + H+ => CO2 + Agmatine in the cytosol. L-arginine carboxy-lyase (agmatine-forming) (EC 4.1.1.19), encoded by PCC7120DELTA_RS18740 or PCC7120DELTA_RS26035.
- H2O + Agmatine => Urea + Putrescine in the cytosol. Agmatine amidinohydrolase (EC 3.5.3.11), encoded by PCC7120DELTA_RS13395.
- FAD + trans-4-Hydroxy-L-proline <=> FADH2 + 3-Hydroxy-L-1-pyrroline-5-carboxylate in the cytosol. trans-4-Hydroxy-L-proline:(acceptor) oxidoreductase (EC 1.5.-.-), encoded by PCC7120DELTA_RS04630.
- H2O + NADP + 4-Aminobutanal => NADPH + 2 H+ + GABA in the cytosol. 4-Aminobutyraldehyde:NAD+ oxidoreductase (EC 1.2.1.3), encoded by PCC7120DELTA_RS26700 and PCC7120DELTA_RS20085.
- H2O + NAD + 4-Aminobutanal => NADH + 2 H+ + GABA in the cytosol. 4-aminobutanal:NAD+ 1-oxidoreductase (EC 1.2.1.-, 1.2.1.19, 1.2.1.3), encoded by PCC7120DELTA_RS26700 and PCC7120DELTA_RS20085.

Genes: PCC7120DELTA_RS13805, PCC7120DELTA_RS17265, PCC7120DELTA_RS22890, PCC7120DELTA_RS12180, PCC7120DELTA_RS04630, PCC7120DELTA_RS07255, PCC7120DELTA_RS27965, PCC7120DELTA_RS11810, PCC7120DELTA_RS18740, PCC7120DELTA_RS26035, PCC7120DELTA_RS08075, PCC7120DELTA_RS04375, PCC7120DELTA_RS13395, PCC7120DELTA_RS26700, PCC7120DELTA_RS20085, PCC7120DELTA_RS12670, PCC7120DELTA_RS21690, PCC7120DELTA_RS19410, PCC7120DELTA_RS14320, PCC7120DELTA_RS26140

Subsystem: Arginine and proline metabolism